superpathway of thiamine diphosphate biosynthesis III (eukaryotes)

Organism: Solanum melongena
Source: EggplantCyc enzyme list, placed on PMN pathways by enzyme name (computationally predicted pathway/genome database)

Identifier: THISYNARA-PWY
Synonyms: vitamin B1 biosynthesis IV (eukaryotes); thiamine diphosphate biosynthesis (plants)
Pathway class: Thiamine Biosynthesis
Sub-pathways: thiamine diphosphate biosynthesis IV (eukaryotes); 4-amino-2-methyl-5-diphosphomethylpyrimidine biosynthesis
Evidence in the reference record: computational

Summary (from the reference record of this pathway):
General Background Thiamine diphosphate, also known as vitamin B1, is known to play a fundamental role in energy metabolism. It is an essential cofactor for a variety of enzymes such as transketolase, pyruvate dehydrogenase, pyruvate decarboxylase, and α-ketoglutarate dehydrogenase [PMID 15326535]. Its discovery followed from the original early research on the anti-beriberi factor found in rice bran. Beriberi, a neurological disease, was particularly prevalent in Asia, where the refining of rice resulted in the removal of the thiamine-containing husk. Thiamine is synthesized de novo by microorganisms, plants and some lower eukaryotes (e.g. Plasmodium), but not by higher eukaryotes, which must obtain it through their diet. About This Pathway The thiamine biosynthesis pathway illustrated here has been most extensively studied in the yeast Saccharomyces cerevisiae and the plant Arabidopsis thaliana col. Thiamine phosphate is formed by the coupling of two moieties, the pyrimidine 4-amino-2-methyl-5-(diphosphomethyl)pyrimidine and the thiazole 4-methyl-5-(2-phosphooxyethyl)thiazole, which are produced by two different pathways. In eukaryotes thiamine phosphate is first dephosphorylated intothiamine, which is diphosphorylated to thiamine diphosphate, the activive form of thiamine. The occurrence of thiamine triphosphate in plants has also been demonstrated; however the physiological function of that compound remains to be shown [PMID 12943234]. While many of the enzymes involved in eukaryotic thiamine biosynthesis have been identified, most of the enzymes have not been extensively characterized at a biochemical level. Moreover, several steps in the pathway require further clarification. For example, the source of the sulfur in thiazole has not been identified, and the gene encoding the putative TMP phosphatase has not been discovered. The subcellular compartmentalization of thiamine biosynthesis is also a subject of on-going investigation. The Arabidopsis proteins TH1, ThiC, and TH1 all localize to the chloroplasts [PMID 18048325, 18332905, 17174261, 11575719], but THI1 can also localize to the mitochondria [PMID 11575719]. The downstream TPK1 and TPK2 enzymes are both cytosolic in Arabidopsis [PMID 17611796], suggesting that intermediates in the vitamin B1 biosynthesis pathway may need to be transported out of organelles for thiamine diphosphate synthesis to be completed. In addition, because TPP is used as a cofactor for enzymes present in different organelles, TPP transporters likely exist as well [PMID 17611796].

Steps:
[4-amino-2-methyl-5-diphosphomethylpyrimidine biosynthesis]
1. S-adenosyl-L-methionine + 5-amino-1-(5-phospho-β-D-ribosyl)imidazole => 4-amino-2-methyl-5-(phosphooxymethyl)pyrimidine + 5'-deoxyadenosine + L-methionine + formate + carbon monoxide + 3 H+ (EC 4.1.99.17; PYRIMSYN1-RXN)
   no enzyme is linked to this step in the database
2. 4-amino-2-methyl-5-(phosphooxymethyl)pyrimidine + ATP => 4-amino-2-methyl-5-(diphosphooxymethyl)pyrimidine + ADP (EC 2.7.4.7; PYRIMSYN3-RXN)
   enzyme: phosphomethylpyrimidine kinase, encoded by SME2.5_01395.1_G00001.1
[thiazole biosynthesis III]
3. glycine + a [protein]-L-cysteine + NAD+ => 2-carboxylate-4-methyl-5-beta-(ethyl adenosine 5-diphosphate) thiazole + nicotinamide + a [protein]-2-aminoprop-2-enoate + 3 H2O + 2 H+ (EC 2.4.2.60; RXNQT-4300)
4. 2-carboxylate-4-methyl-5-beta-(ethyl adenosine 5-diphosphate) thiazole + H2O => AMP + 4-methyl-5-(2-phosphooxyethyl)thiazole + CO2 + H+ (RXNQT-4301)
[thiamine diphosphate biosynthesis IV (eukaryotes)]
5. 4-methyl-5-(2-phosphooxyethyl)thiazole + 4-amino-2-methyl-5-(diphosphooxymethyl)pyrimidine + H+ => thiamine phosphate + diphosphate (EC 2.5.1.3; THI-P-SYN-RXN)
   enzyme: thiamine phosphate synthase, encoded by SME2.5_05454.1_G00002.1, SME2.5_01395.1_G00001.1
6. thiamine phosphate + H2O => thiamine + phosphate (EC 3.1.3.100; RXNQT-4191)
   no enzyme is linked to this step in the database
7. thiamine + ATP => H+ + thiamine diphosphate + AMP (EC 2.7.6.2; THIAMIN-PYROPHOSPHOKINASE-RXN)
   enzyme: thiamine pyrophosphokinase, encoded by SME2.5_01936.1_G00004.1, SME2.5_01936.1_G00007.1, SME2.5_01094.1_G00008.1, SME2.5_01094.1_G00010.1

Genes (6): SME2.5_01395.1_G00001.1, SME2.5_05454.1_G00002.1, SME2.5_01936.1_G00004.1, SME2.5_01936.1_G00007.1, SME2.5_01094.1_G00008.1, SME2.5_01094.1_G00010.1
